Aminoacyl-tRNA biosynthesis - Chlorobaculum parvum
KEGG pathway cpc00970
Organism: Chlorobaculum parvum (Prokaryotes > Bacteria > Chlorobiota > Chlorobaculum)
Genes are placed on KEGG's reference pathway by orthology. The organism may not use every step.
Class: Genetic Information Processing > Translation

[Reactions]
- L-Tyrosine => L-Tyrosyl-tRNA(Tyr). ATP + L-Tyrosine + tRNA(Tyr) <=> AMP + Diphosphate + L-Tyrosyl-tRNA(Tyr) (R02918, EC 6.1.1.1). Catalysed by tyrosyl-tRNA synthetase: Cpar_0587.
- L-Alanine => L-Alanyl-tRNA. ATP + L-Alanine + tRNA(Ala) <=> AMP + Diphosphate + L-Alanyl-tRNA (R03038, EC 6.1.1.7). Catalysed by alanyl-tRNA synthetase: Cpar_1873.
- L-Arginine => L-Arginyl-tRNA(Arg). ATP + L-Arginine + tRNA(Arg) <=> AMP + Diphosphate + L-Arginyl-tRNA(Arg) (R03646, EC 6.1.1.19). Catalysed by arginyl-tRNA synthetase: Cpar_2046.
- L-Asparaginyl-tRNA(Asn) => L-Aspartyl-tRNA(Asn). L-Asparaginyl-tRNA(Asn) + L-Glutamate + Orthophosphate + ADP <=> L-Aspartyl-tRNA(Asn) + L-Glutamine + ATP + H2O (R04212, EC 6.3.5.6). Catalysed by aspartyl-tRNA(Asn)/glutamyl-tRNA(Gln) amidotransferase subunit A: Cpar_1766; aspartyl-tRNA(Asn)/glutamyl-tRNA(Gln) amidotransferase subunit B: Cpar_0153; aspartyl-tRNA(Asn)/glutamyl-tRNA(Gln) amidotransferase subunit C: Cpar_0369.
- L-Cysteine => L-Cysteinyl-tRNA(Cys). ATP + L-Cysteine + tRNA(Cys) <=> AMP + Diphosphate + L-Cysteinyl-tRNA(Cys) (R03650, EC 6.1.1.16). Catalysed by cysteinyl-tRNA synthetase: Cpar_0208.
- Glutaminyl-tRNA => L-Glutamyl-tRNA(Gln). Glutaminyl-tRNA + L-Glutamate + Orthophosphate + ADP <=> L-Glutamyl-tRNA(Gln) + L-Glutamine + ATP + H2O (R03905, EC 6.3.5.7). Catalysed by aspartyl-tRNA(Asn)/glutamyl-tRNA(Gln) amidotransferase subunit A: Cpar_1766; aspartyl-tRNA(Asn)/glutamyl-tRNA(Gln) amidotransferase subunit B: Cpar_0153; aspartyl-tRNA(Asn)/glutamyl-tRNA(Gln) amidotransferase subunit C: Cpar_0369.
- Glycine => Glycyl-tRNA(Gly). ATP + Glycine + tRNA(Gly) <=> AMP + Diphosphate + Glycyl-tRNA(Gly) (R03654, EC 6.1.1.14). Catalysed by glycyl-tRNA synthetase: Cpar_0022.
- L-Histidine => L-Histidyl-tRNA(His). ATP + L-Histidine + tRNA(His) <=> AMP + Diphosphate + L-Histidyl-tRNA(His) (R03655, EC 6.1.1.21). Catalysed by histidyl-tRNA synthetase: Cpar_1798.
- L-Isoleucine => L-Isoleucyl-tRNA(Ile). ATP + L-Isoleucine + tRNA(Ile) <=> AMP + Diphosphate + L-Isoleucyl-tRNA(Ile) (R03656, EC 6.1.1.5). Catalysed by isoleucyl-tRNA synthetase: Cpar_1726.
- L-Leucine => L-Leucyl-tRNA. ATP + L-Leucine + tRNA(Leu) <=> AMP + Diphosphate + L-Leucyl-tRNA (R03657, EC 6.1.1.4). Catalysed by leucyl-tRNA synthetase: Cpar_0539.
- L-Lysine => L-Lysyl-tRNA. ATP + L-Lysine + tRNA(Lys) <=> AMP + Diphosphate + L-Lysyl-tRNA (R03658, EC 6.1.1.6). Catalysed by lysyl-tRNA synthetase, class II: Cpar_0776.
- L-Methionine => L-Methionyl-tRNA. ATP + L-Methionine + tRNA(Met) <=> AMP + Diphosphate + L-Methionyl-tRNA (R03659, EC 6.1.1.10). Catalysed by methionyl-tRNA synthetase: Cpar_1243.
- L-Methionyl-tRNA + 10-Formyltetrahydrofolate <=> Tetrahydrofolate + N-Formylmethionyl-tRNA (R03940, EC 2.1.2.9). Catalysed by methionyl-tRNA formyltransferase: Cpar_1549.
- L-Phenylalanine => L-Phenylalanyl-tRNA(Phe). ATP + L-Phenylalanine + tRNA(Phe) <=> AMP + Diphosphate + L-Phenylalanyl-tRNA(Phe) (R03660, EC 6.1.1.20). Catalysed by phenylalanyl-tRNA synthetase alpha chain: Cpar_0114; phenylalanyl-tRNA synthetase beta chain: Cpar_0697.
- L-Proline => L-Prolyl-tRNA(Pro). ATP + L-Proline + tRNA(Pro) <=> AMP + Diphosphate + L-Prolyl-tRNA(Pro) (R03661, EC 6.1.1.15). Catalysed by prolyl-tRNA synthetase: Cpar_1578.
- L-Serine => L-Seryl-tRNA(Ser). ATP + L-Serine + tRNA(Ser) <=> AMP + Diphosphate + L-Seryl-tRNA(Ser) (R03662, EC 6.1.1.11). Catalysed by seryl-tRNA synthetase: Cpar_0623.
- L-Threonine => L-Threonyl-tRNA(Thr). ATP + L-Threonine + tRNA(Thr) <=> AMP + Diphosphate + L-Threonyl-tRNA(Thr) (R03663, EC 6.1.1.3). Catalysed by threonyl-tRNA synthetase: Cpar_0118.
- L-Tryptophan => L-Tryptophanyl-tRNA(Trp). ATP + L-Tryptophan + tRNA(Trp) <=> AMP + Diphosphate + L-Tryptophanyl-tRNA(Trp) (R03664, EC 6.1.1.2). Catalysed by tryptophanyl-tRNA synthetase: Cpar_2044.
- L-Valine => L-Valyl-tRNA(Val). ATP + L-Valine + tRNA(Val) <=> AMP + Diphosphate + L-Valyl-tRNA(Val) (R03665, EC 6.1.1.9). Catalysed by valyl-tRNA synthetase: Cpar_0406.
- L-Aspartate => L-Aspartyl-tRNA(Asp). tRNA(Asp) + L-Aspartate + ATP <=> L-Aspartyl-tRNA(Asp) + Diphosphate + AMP (R05577, EC 6.1.1.12). Catalysed by aspartyl-tRNA synthetase: Cpar_1340.
- L-Glutamate => L-Glutamyl-tRNA(Glu). tRNA(Glu) + L-Glutamate + ATP <=> L-Glutamyl-tRNA(Glu) + Diphosphate + AMP (R05578, EC 6.1.1.17). Catalysed by glutamyl-tRNA synthetase: Cpar_1737.
- L-Serine => L-Seryl-tRNA(Sec). ATP + L-Serine + tRNA(Sec) <=> AMP + Diphosphate + L-Seryl-tRNA(Sec) (R08218, EC 6.1.1.11). Catalysed by seryl-tRNA synthetase: Cpar_0623.

[Other genes on the map]
- Cpar_R0005: tRNA-Ala [K14218]
- Cpar_R0012: tRNA-Ala [K14218]
- Cpar_R0046: tRNA-Ala [K14218]
- Cpar_R0058: tRNA-Ala [K14218]
- Cpar_R0032: tRNA-Arg [K14219]
- Cpar_R0023: tRNA-Arg [K14219]
- Cpar_R0017: tRNA-Arg [K14219]
- Cpar_R0056: tRNA-Arg [K14219]
- Cpar_R0008: tRNA-Asn [K14220]
- Cpar_R0015: tRNA-Asp [K14221]
- Cpar_R0034: tRNA-Cys [K14222]
- Cpar_R0016: tRNA-Gln [K14223]
- Cpar_R0021: tRNA-Gln [K14223]
- Cpar_R0018: tRNA-Glu [K14224]
- Cpar_R0025: tRNA-Glu [K14224]
- Cpar_R0009: tRNA-Gly [K14225]
- Cpar_R0041: tRNA-Gly [K14225]
- Cpar_R0042: tRNA-Gly [K14225]
- Cpar_R0043: tRNA-Gly [K14225]
- Cpar_R0024: tRNA-His [K14226]
- Cpar_R0004: tRNA-Ile [K14227]
- Cpar_R0011: tRNA-Ile [K14227]
- Cpar_R0048: tRNA-Leu [K14228]
- Cpar_R0039: tRNA-Leu [K14228]
- Cpar_R0050: tRNA-Leu [K14228]
- Cpar_R0038: tRNA-Leu [K14228]
- Cpar_R0031: tRNA-Leu [K14228]
- Cpar_R0026: tRNA-Lys [K14229]
- Cpar_R0049: tRNA-Lys [K14229]
- Cpar_R0040: tRNA-Met [K14230]
- Cpar_R0019: tRNA-Met [K14230]
- Cpar_R0035: tRNA-Met [K14230]
- Cpar_R0037: tRNA-Met [K14230]
- Cpar_R0047: tRNA-Phe [K14231]
- Cpar_R0051: tRNA-Pro [K14232]
- Cpar_R0022: tRNA-Pro [K14232]
- Cpar_R0033: tRNA-Pro [K14232]
- Cpar_R0044: tRNA-Ser [K14233]
- Cpar_R0027: tRNA-Ser [K14233]
- Cpar_R0028: tRNA-Ser [K14233]
- Cpar_R0029: tRNA-Ser [K14233]
- Cpar_R0053: tRNA-Thr [K14234]
- Cpar_R0001: tRNA-Thr [K14234]
- Cpar_R0055: tRNA-Thr [K14234]
- Cpar_R0052: tRNA-Trp [K14235]
- Cpar_R0054: tRNA-Tyr [K14236]
- Cpar_R0045: tRNA-Val [K14237]
- Cpar_R0002: tRNA-Val [K14237]
- Cpar_R0036: tRNA-Val [K14237]
